Organism: Pseudobdellovibrio exovorus JSS. Proteins placed by automatic annotation (unreviewed entries).

Sub-pathway: 5-amino-1-(5-phospho-D-ribosyl)imidazole-4-carboxylate from 5-amino-1-(5-phospho-D-ribosyl)imidazole (N5-CAIR route)
Step 1 of 2: 5-(carboxyamino)imidazole ribonucleotide synthase (EC 6.3.4.18). Genes: purK (A11Q_1632, M4V9E8)
  5-amino-1-(5-phospho-beta-D-ribosyl)imidazole + hydrogencarbonate + ATP = 5-carboxyamino-1-(5-phospho-D-ribosyl)imidazole + ADP + phosphate + 2 H(+) [RHEA:19317]

Sub-pathway: 5-amino-1-(5-phospho-D-ribosyl)imidazole-4-carboxamide from 5-amino-1-(5-phospho-D-ribosyl)imidazole-4-carboxylate
Step 2 of 2: adenylosuccinate lyase (EC 4.3.2.2). Genes: A11Q_1356 (M4V861)
  N(6)-(1,2-dicarboxyethyl)-AMP = fumarate + AMP [RHEA:16853]
  (2S)-2-[5-amino-1-(5-phospho-beta-D-ribosyl)imidazole-4-carboxamido]succinate = 5-amino-1-(5-phospho-beta-D-ribosyl)imidazole-4-carboxamide + fumarate [RHEA:23920]

Pathway: IMP biosynthesis via de novo pathway (purine metabolism) in Pseudobdellovibrio exovorus JSS.
